IMP biosynthesis via de novo pathway in Hoylesella timonensis CRIS 5C-B1

Class: Purine metabolism. Proteins placed by automatic annotation (unreviewed entries).

Sub-pathway: N(1)-(5-phospho-D-ribosyl)glycinamide from 5-phospho-alpha-D-ribose 1-diphosphate
Step 2 of 2: phosphoribosylamine--glycine ligase (EC 6.3.4.13). Genes: purD (HMPREF9019_2179, D1VWQ4)
  5-phospho-beta-D-ribosylamine + glycine + ATP = N(1)-(5-phospho-beta-D-ribosyl)glycinamide + ADP + phosphate + H(+) [RHEA:17453]

Sub-pathway: N(2)-formyl-N(1)-(5-phospho-D-ribosyl)glycinamide from N(1)-(5-phospho-D-ribosyl)glycinamide (10-formyl THF route)
Step 1 of 1: phosphoribosylglycinamide formyltransferase 1 (EC 2.1.2.2). Genes: purN (HMPREF9019_2203, D1VWS8)
  N(1)-(5-phospho-beta-D-ribosyl)glycinamide + (6R)-10-formyltetrahydrofolate = N(2)-formyl-N(1)-(5-phospho-beta-D-ribosyl)glycinamide + (6S)-5,6,7,8-tetrahydrofolate + H(+) [RHEA:15053]

Sub-pathway: 5-amino-1-(5-phospho-D-ribosyl)imidazole from N(2)-formyl-N(1)-(5-phospho-D-ribosyl)glycinamide
Step 1 of 2: phosphoribosylformylglycinamidine synthase (EC 6.3.5.3). Genes: purL (HMPREF9019_1372, D1VYT1)
  N(2)-formyl-N(1)-(5-phospho-beta-D-ribosyl)glycinamide + L-glutamine + ATP + H2O = 2-formamido-N(1)-(5-O-phospho-beta-D-ribosyl)acetamidine + L-glutamate + ADP + phosphate + H(+) [RHEA:17129]
Step 2 of 2: phosphoribosylformylglycinamidine cyclo-ligase (EC 6.3.3.1). Genes: HMPREF9019_0686 (D1VWJ6)
  2-formamido-N(1)-(5-O-phospho-beta-D-ribosyl)acetamidine + ATP = 5-amino-1-(5-phospho-beta-D-ribosyl)imidazole + ADP + phosphate + H(+) [RHEA:23032]

Sub-pathway: 5-amino-1-(5-phospho-D-ribosyl)imidazole-4-carboxylate from 5-amino-1-(5-phospho-D-ribosyl)imidazole (N5-CAIR route)
Step 2 of 2: 5-(carboxyamino)imidazole ribonucleotide mutase (EC 5.4.99.18). Genes: purE (HMPREF9019_0553, D1W134)
  5-carboxyamino-1-(5-phospho-D-ribosyl)imidazole + H(+) = 5-amino-1-(5-phospho-D-ribosyl)imidazole-4-carboxylate [RHEA:13193]

Sub-pathway: 5-amino-1-(5-phospho-D-ribosyl)imidazole-4-carboxamide from 5-amino-1-(5-phospho-D-ribosyl)imidazole-4-carboxylate
Step 1 of 2: phosphoribosylaminoimidazolesuccinocarboxamide synthase (EC 6.3.2.6). Genes: purC (HMPREF9019_0689, D1VWJ9)
  5-amino-1-(5-phospho-D-ribosyl)imidazole-4-carboxylate + L-aspartate + ATP = (2S)-2-[5-amino-1-(5-phospho-beta-D-ribosyl)imidazole-4-carboxamido]succinate + ADP + phosphate + 2 H(+) [RHEA:22628]
Step 2 of 2: adenylosuccinate lyase (EC 4.3.2.2). Genes: purB (HMPREF9019_0152, D1W006)
  (2S)-2-[5-amino-1-(5-phospho-beta-D-ribosyl)imidazole-4-carboxamido]succinate = 5-amino-1-(5-phospho-beta-D-ribosyl)imidazole-4-carboxamide + fumarate [RHEA:23920]
  N(6)-(1,2-dicarboxyethyl)-AMP = fumarate + AMP [RHEA:16853]
